L-valine biosynthesis in Cohnella pontilimi

Class: Amino-acid biosynthesis. Proteins placed by automatic annotation (unreviewed entries).

Sub-pathway: L-valine from pyruvate
Step 1 of 4: acetolactate synthase (EC 2.2.1.6). Genes: ilvN (E5161_14745, A0A4U0F8L2), ilvB (E5161_14740, A0A4U0F8T5)
  2 pyruvate + H(+) = (2S)-2-acetolactate + CO2 [RHEA:25249]
Step 2 of 4: ketol-acid reductoisomerase (NADP(+)) (EC 1.1.1.86); ketol-acid reductoisomerase [NAD(P)(+)] (EC 1.1.1.383). Genes: ilvC (E5161_14750, A0A4U0FCH2)
  (2R)-2,3-dihydroxy-3-methylbutanoate + NADP(+) = (2S)-2-acetolactate + NADPH + H(+) [RHEA:22068]
  (2R,3R)-2,3-dihydroxy-3-methylpentanoate + NADP(+) = (S)-2-ethyl-2-hydroxy-3-oxobutanoate + NADPH + H(+) [RHEA:13493]
Step 3 of 4: dihydroxy-acid dehydratase (EC 4.2.1.9). Genes: ilvD (E5161_06405, A0A4U0FEX3)
  (2R,3R)-2,3-dihydroxy-3-methylpentanoate = (S)-3-methyl-2-oxopentanoate + H2O [RHEA:27694]
  (2R)-2,3-dihydroxy-3-methylbutanoate = 3-methyl-2-oxobutanoate + H2O [RHEA:24809]
Step 4 of 4: branched-chain-amino-acid transaminase (EC 2.6.1.42). Genes: ilvE (E5161_13555, A0A4U0F9Q1)
  L-valine + 2-oxoglutarate = 3-methyl-2-oxobutanoate + L-glutamate [RHEA:24813]
  L-isoleucine + 2-oxoglutarate = (S)-3-methyl-2-oxopentanoate + L-glutamate [RHEA:24801]
  L-leucine + 2-oxoglutarate = 4-methyl-2-oxopentanoate + L-glutamate [RHEA:18321]
